Organism: Oryza sativa ssp. indica
Source: MapMan bin assignment (PLAZA 5.0)

Genes assigned to this bin (20):
OsR498G0102047500.01, OsR498G0102253700.01, OsR498G0102536100.01, OsR498G0102593100.01, OsR498G0202977600.01, OsR498G0203888700.01, OsR498G0306323800.01, OsR498G0408400900.01, OsR498G0409520200.01, OsR498G0409520400.01, OsR498G0511029000.01, OsR498G0612024500.01, OsR498G0613245900.01, OsR498G0713740300.01, OsR498G0816233900.01, OsR498G0816515500.01, OsR498G0917538300.01, OsR498G1119450600.01, OsR498G1220784400.01, OsR498G1220985400.01

MapMan bin: Vesicle trafficking > exocytic trafficking > Exocyst complex > component EXO70
Identifier: 22.5.1.1
Parent bin: Vesicle trafficking > exocytic trafficking > Exocyst complex
